Propanoate metabolism - Candidatus Blochmannia ocreatus (nom. nud.)
KEGG pathway bocr00640
Organism: Candidatus Blochmannia ocreatus (nom. nud.) (Prokaryotes > Bacteria > Enterobacteria > Blochmanniella)
The steps and any description are KEGG's general ones. This genome's genes are matched to them by orthology.
Class: Metabolism > Carbohydrate metabolism

Reactions
  Enzyme N6-(dihydrolipoyl)lysine => Enzyme N6-(lipoyl)lysine. Enzyme N6-(dihydrolipoyl)lysine + NAD+ <=> Enzyme N6-(lipoyl)lysine + NADH + H+ (R07618, EC 1.8.1.4). Catalysed by dihydrolipoyl dehydrogenase: lpdA (M9405_00665).
  Acetyl-CoA => Malonyl-CoA. ATP + Acetyl-CoA + HCO3- <=> ADP + Orthophosphate + Malonyl-CoA (R00742, EC 6.4.1.2). Catalysed by acetyl-CoA carboxylase, biotin carboxylase subunit: accC (M9405_01350); acetyl-CoA carboxylase carboxyl transferase subunit alpha: accA (M9405_01335); acetyl-CoA carboxylase carboxyl transferase subunit beta: accD (M9405_02405); acetyl-CoA carboxylase biotin carboxyl carrier protein: accB (M9405_01355).
  Succinate <=> Succinyl-CoA. ATP + Succinate + CoA <=> ADP + Orthophosphate + Succinyl-CoA (R00405, EC 6.2.1.5). Catalysed by succinyl-CoA synthetase alpha subunit: sucD (M9405_01595); succinyl-CoA synthetase beta subunit: sucC (M9405_01590).
